Guanine degradation in Aquabacterium commune

Class: Purine metabolism. Proteins placed by automatic annotation (unreviewed entries).

Sub-pathway: xanthine from guanine
Step 1 of 1: guanine deaminase (EC 3.5.4.3). Genes: EV672_106173 (A0A4R6R868)
  guanine + H2O + H(+) = xanthine + NH4(+) [RHEA:14665]
